Vesicle trafficking > Golgi-ER retrograde trafficking > vesicle tethering > COG tethering complex > component COG2
Schrenkiella parvula, MapMan bin assignment (PLAZA 5.0)

Identifier: 22.2.3.1.2
Parent bin: Vesicle trafficking > Golgi-ER retrograde trafficking > vesicle tethering > COG tethering complex

Genes assigned to this bin (2):
- Sp6g25960
- Sp7g22830
